A KEGG organism pathway
Organism: Nematolebias whitei (Rio pearlfish) (Eukaryotes > Animals > Fishes > other Teleostei)
Derived from the reference map by orthology, which does not show that the pathway is active here.

Reaction sequence 1
1) L-Glutamate => 4-Aminobutanoate. L-Glutamate <=> 4-Aminobutanoate + CO2 (R00261, EC 4.1.1.15). Catalysed by glutamate decarboxylase: gad2 (119426745), 119419604, gad3 (119414942).
2) 4-Aminobutanoate <=> Succinate semialdehyde. 4-Aminobutanoate + 2-Oxoglutarate <=> Succinate semialdehyde + L-Glutamate (R01648, EC 2.6.1.19). Catalysed by 4-aminobutyrate aminotransferase / (S)-3-amino-2-methylpropionate transaminase: abat (119421427).
3) Succinate semialdehyde => Succinate. Succinate semialdehyde + NAD+ + H2O <=> Succinate + NADH + H+ (R00713, EC 1.2.1.24). Catalysed by succinate-semialdehyde dehydrogenase: aldh5a1 (119409776).

Reaction sequence 2 (genes listed for only part of it)
1) Acetyl-CoA <=> Acetoacetyl-CoA. 2 Acetyl-CoA <=> CoA + Acetoacetyl-CoA (R00238, EC 2.3.1.9). Catalysed by acetyl-CoA C-acetyltransferase: acat2 (119418562), 119420341.
2) Acetoacetyl-CoA + Acetyl-CoA => (S)-3-Hydroxy-3-methylglutaryl-CoA. (S)-3-Hydroxy-3-methylglutaryl-CoA + CoA <=> Acetyl-CoA + H2O + Acetoacetyl-CoA (R01978, EC 2.3.3.10). Catalysed by hydroxymethylglutaryl-CoA synthase: hmgcs1 (119424319).
3) (S)-3-Hydroxy-3-methylglutaryl-CoA => Acetoacetate + Acetyl-CoA. (S)-3-Hydroxy-3-methylglutaryl-CoA <=> Acetyl-CoA + Acetoacetate (R01360, EC 4.1.3.4). Catalysed by hydroxymethylglutaryl-CoA lyase: hmgcll1 (119418218), hmgcl (119427882).
4) Acetoacetate <=> (R)-3-Hydroxybutanoate. (R)-3-Hydroxybutanoate + NAD+ <=> Acetoacetate + NADH + H+ (R01361, EC 1.1.1.30). Catalysed by 3-hydroxybutyrate dehydrogenase: bdh1 (119426707).
5) From the product of step 3: Acetoacetate => Acetone. Reaction R01366. No gene is listed for this step.

Further reactions
- Acetoacetate <=> Acetoacetyl-CoA. Succinyl-CoA + Acetoacetate <=> Succinate + Acetoacetyl-CoA (R00410, EC 2.8.3.5). Catalysed by 3-oxoacid CoA-transferase: oxct1a (119413298).
- Acetoacetate => Acetoacetyl-CoA. ATP + Acetoacetate + CoA <=> AMP + Diphosphate + Acetoacetyl-CoA (R01357, EC 6.2.1.16). Catalysed by acetoacetyl-CoA synthetase: aacs (119413842).
- Butanoyl-CoA => Crotonoyl-CoA. Butanoyl-CoA + FAD <=> FADH2 + Crotonoyl-CoA (R01175, EC 1.3.8.1). Catalysed by butyryl-CoA dehydrogenase: acads (119425021).
- Crotonoyl-CoA <=> (S)-3-Hydroxybutanoyl-CoA. (S)-3-Hydroxybutanoyl-CoA <=> Crotonoyl-CoA + H2O (R03026, EC 4.2.1.17). Catalysed by enoyl-CoA hydratase: echs1 (119412095); enoyl-CoA hydratase / 3-hydroxyacyl-CoA dehydrogenase / 3,2-trans-enoyl-CoA isomerase: ehhadh (119419099); enoyl-CoA hydratase / long-chain 3-hydroxyacyl-CoA dehydrogenase: hadhab (119427588).
- (S)-3-Hydroxybutanoyl-CoA <=> Acetoacetyl-CoA. (S)-3-Hydroxybutanoyl-CoA + NAD+ <=> Acetoacetyl-CoA + NADH + H+ (R01975, EC 1.1.1.35). Catalysed by 3-hydroxyacyl-CoA dehydrogenase: hadh (119422646); enoyl-CoA hydratase / 3-hydroxyacyl-CoA dehydrogenase / 3,2-trans-enoyl-CoA isomerase: ehhadh.
- 2-Oxoglutarate => 2-Hydroxyglutarate. 2-Hydroxyglutarate + FAD <=> 2-Oxoglutarate + FADH2 (R03534, EC 1.1.99.2). Catalysed by 2-hydroxyglutarate dehydrogenase: l2hgdh (119427080).

Compounds on the reference map, across all species
Pyruvate; Acetyl-CoA; L-Glutamate; 2-Oxoglutarate; Succinate; Succinyl-CoA; Fumarate; Methanol; Butanoyl-CoA; Acetoacetate; Acetone; Succinate semialdehyde; Butanoic acid; Acetoacetyl-CoA; 4-Aminobutanoate; (S)-3-Hydroxy-3-methylglutaryl-CoA; (R)-Malate; Diacetyl; (R)-Acetoin; Crotonoyl-CoA; 4-Hydroxybutanoic acid; (R)-3-Hydroxybutanoate; (S)-3-Hydroxybutanoyl-CoA; Maleic acid; Butanal; (S)-Acetoin; Propan-2-ol; Vinylacetyl-CoA; Glutaconyl-1-CoA; Butanoylphosphate; 2-Hydroxyglutarate; (R,R)-Butane-2,3-diol; (S,S)-Butane-2,3-diol; 2-Hydroxyglutaryl-CoA; (R)-3-Hydroxybutanoyl-CoA; (R)-3-((R)-3-Hydroxybutanoyloxy)butanoate; (S)-2-Acetolactate; 1-Butanol; Poly-beta-hydroxybutyrate; 3-Butynoate; 3-Butyn-1-al; 3-Butyn-1-ol; 4-Hydroxybutyryl-CoA; Methyl acetate; meso-2,3-Butanediol; Propane; Butane

The pathway described above: Butanoate metabolism - Nematolebias whitei (Rio pearlfish)
KEGG pathway nwh00650
Class: Metabolism > Carbohydrate metabolism

Modules complete in this genome
- GABA (gamma-Aminobutyrate) shunt (M00027)

Related pathways
- Glycolysis / Gluconeogenesis; Citrate cycle (TCA cycle); Alanine, aspartate and glutamate metabolism; Arginine and proline metabolism; Pyruvate metabolism; Vitamin B6 metabolism
